Organism: Thermodesulfitimonas autotrophica. Proteins placed by automatic annotation (unreviewed entries).

Sub-pathway: CoA from (R)-pantothenate
Step 1 of 5: pantothenate kinase (EC 2.7.1.33). Genes: coaX (EDD75_0491, A0A3N5C0I5)
  (R)-pantothenate + ATP = (R)-4'-phosphopantothenate + ADP + H(+) [RHEA:16373]
Step 3 of 5: phosphopantothenoylcysteine decarboxylase (EC 4.1.1.36); phosphopantothenate--cysteine ligase (CTP) (EC 6.3.2.5). Genes: coaBC (EDD75_0103, A0A3N5BI08)
  N-[(R)-4-phosphopantothenoyl]-L-cysteine + H(+) = (R)-4'-phosphopantetheine + CO2 [RHEA:16793]
  (R)-4'-phosphopantothenate + L-cysteine + CTP = N-[(R)-4-phosphopantothenoyl]-L-cysteine + CMP + diphosphate + H(+) [RHEA:19397]
Step 4 of 5: pantetheine-phosphate adenylyltransferase (EC 2.7.7.3). Genes: coaD (EDD75_1694, A0A3N5ADG4)
  (R)-4'-phosphopantetheine + ATP + H(+) = 3'-dephospho-CoA + diphosphate [RHEA:19801]
Step 5 of 5: dephospho-CoA kinase (EC 2.7.1.24). Genes: coaE (EDD75_2107, A0A3N5ABM2)
  3'-dephospho-CoA + ATP = ADP + CoA + H(+) [RHEA:18245]

Pathway: coenzyme A biosynthesis (cofactor biosynthesis) in Thermodesulfitimonas autotrophica.
